Organism: Populus trichocarpa
Source: PlantGSEA

Genes (3):
- Potri.011G053500
- Potri.004G044500
- Potri.001G063100

Gene list: KEGG_TRANSLATION_INITIATION_FACTOR_3_SUBUNIT_D
translation initiation factor 3 subunit D
